Glutathione biosynthesis in Lacticaseibacillus nasuensis JCM 17158

Class: Sulfur metabolism. Proteins placed by automatic annotation (unreviewed entries).

Sub-pathway: glutathione from L-cysteine and L-glutamate
Step 1 of 2: glutamate--cysteine ligase (EC 6.3.2.2). Genes: FD02_GL000754 (A0A0R1JS94)
  L-cysteine + L-glutamate + ATP = gamma-L-glutamyl-L-cysteine + ADP + phosphate + H(+) [RHEA:13285]
